Organism: Aspergillus minisclerotigenes. Proteins placed by automatic annotation (unreviewed entries).

Other members. Genes: BDV30DRAFT_245278 (A0A5N6IJN8), BDV30DRAFT_231244 (A0A5N6IMD0), BDV30DRAFT_251762 (A0A5N6IRJ6), BDV30DRAFT_214266 (A0A5N6IXV3), BDV30DRAFT_239979 (A0A5N6IZC2), BDV30DRAFT_212053 (A0A5N6J2A2), BDV30DRAFT_248922 (A0A5N6J5J0), BDV30DRAFT_247923 (A0A5N6JB77), BDV30DRAFT_53873 (A0A5N6JDA4), BDV30DRAFT_203860 (A0A5N6JHU9), BDV30DRAFT_233057 (A0A5N6JN42)

Pathway: N-glycan degradation (glycan metabolism) in Aspergillus minisclerotigenes.
